Fructose and mannose metabolism - Desulfurispirillum indicum
KEGG pathway din00051
Organism: Desulfurispirillum indicum (Prokaryotes > Bacteria > Chrysiogenota > Desulfurispirillum)
Projected from a reference pathway through KEGG orthologs, so not all of it need apply to this organism.
Only part of this genome's gene assignments is listed here.
Class: Metabolism > Carbohydrate metabolism

## GDP-Man biosynthesis, Man => GDP-Man (module M01015, partly present)
1. D-Mannose => D-Mannose 6-phosphate. Reaction R01326.
2. D-Mannose 6-phosphate <=> D-Mannose 1-phosphate (R01818, EC 5.4.2.8). Catalysed by phosphomannomutase / phosphoglucomutase: Selin_2216; mannose-1-phosphate guanylyltransferase / phosphomannomutase: Selin_0187.
3. D-Mannose 1-phosphate => GDP-mannose. GTP + D-Mannose 1-phosphate <=> Diphosphate + GDP-mannose (R00885, EC 2.7.7.13). Catalysed by mannose-1-phosphate guanylyltransferase: Selin_0208, Selin_2467; mannose-1-phosphate guanylyltransferase / phosphomannomutase: Selin_0187.

## Further reactions
GDP-mannose => GDP-4-dehydro-6-deoxy-D-mannose. GDP-mannose <=> GDP-4-dehydro-6-deoxy-D-mannose + H2O (R00888, EC 4.2.1.47). Catalysed by GDPmannose 4,6-dehydratase: Selin_0210.
D-Fructose 6-phosphate => D-Fructose 1,6-bisphosphate. ATP + D-Fructose 6-phosphate <=> ADP + D-Fructose 1,6-bisphosphate (R00756, EC 2.7.1.11). Catalysed by ATP-dependent phosphofructokinase / diphosphate-dependent phosphofructokinase: Selin_0862.
D-Fructose 1,6-bisphosphate => D-Fructose 6-phosphate. D-Fructose 1,6-bisphosphate + H2O <=> D-Fructose 6-phosphate + Orthophosphate (R00762, EC 3.1.3.11). Catalysed by fructose-1,6-bisphosphatase I: Selin_1749.
D-Fructose 6-phosphate <=> D-Fructose 1,6-bisphosphate. Diphosphate + D-Fructose 6-phosphate <=> Orthophosphate + D-Fructose 1,6-bisphosphate (R00764, EC 2.7.1.90). Catalysed by ATP-dependent phosphofructokinase / diphosphate-dependent phosphofructokinase: Selin_0862.
D-Fructose 1,6-bisphosphate <=> D-Glyceraldehyde 3-phosphate. D-Fructose 1,6-bisphosphate <=> Glycerone phosphate + D-Glyceraldehyde 3-phosphate (R01068, EC 4.1.2.13). Catalysed by fructose-bisphosphate aldolase, class II: Selin_0599.
D-Glyceraldehyde 3-phosphate <=> Glycerone phosphate (R01015, EC 5.3.1.1). Catalysed by triosephosphate isomerase (TIM): Selin_0130.
D-Fructose 1-phosphate <=> Glycerone phosphate + D-Glyceraldehyde (R02568, EC 4.1.2.13). Catalysed by fructose-bisphosphate aldolase, class II: Selin_0599.
D-Mannose => D-Mannose 6-phosphate. Protein N(pi)-phospho-L-histidine + D-Mannose <=> Protein histidine + D-Mannose 6-phosphate (R02630, EC 2.7.1.191). Catalysed by mannose PTS system EIIA component: Selin_1893; mannose PTS system EIIAB component: Selin_1894; mannose PTS system EIIC component: Selin_1895; mannose PTS system EIID component: Selin_1896.
L-Fuculose 1-phosphate => (S)-Lactaldehyde + Glycerone phosphate. L-Fuculose 1-phosphate <=> Glycerone phosphate + (S)-Lactaldehyde (R02262, EC 4.1.2.17). Catalysed by L-fuculose-phosphate aldolase: Selin_2508.
D-Allose 6-phosphate <=> D-Allulose 6-phosphate (R09030, EC 5.3.1.6). Catalysed by ribose 5-phosphate isomerase B: Selin_0459.

## Modules complete in this genome
GDP-6-deoxy-Tal biosynthesis, GDP-Man => GDP-6-deoxy-Tal (M01019)
